Organism: Halomonas nitroreducens. Proteins placed by automatic annotation (unreviewed entries).

Sub-pathway: (S)-dihydroorotate from bicarbonate
Step 1 of 3: carbamoyl-phosphate synthase (glutamine-hydrolyzing) (EC 6.3.5.5); glutaminase (EC 3.5.1.2). Genes: carA (EKG36_05250, A0A431V6L1)
  hydrogencarbonate + L-glutamine + 2 ATP + H2O = carbamoyl phosphate + L-glutamate + 2 ADP + phosphate + 2 H(+) [RHEA:18633]
  L-glutamine + H2O = L-glutamate + NH4(+) [RHEA:15889]
Step 1 of 3: carbamoyl-phosphate synthase (glutamine-hydrolyzing) (EC 6.3.5.5); carbamoyl-phosphate synthase (ammonia) (EC 6.3.4.16). Genes: carB (EKG36_05245, A0A431V552)
  hydrogencarbonate + L-glutamine + 2 ATP + H2O = carbamoyl phosphate + L-glutamate + 2 ADP + phosphate + 2 H(+) [RHEA:18633]
  hydrogencarbonate + NH4(+) + 2 ATP = carbamoyl phosphate + 2 ADP + phosphate + 2 H(+) [RHEA:18029]
Step 2 of 3: aspartate carbamoyltransferase (EC 2.1.3.2). Genes: pyrB (EKG36_05795, A0A3S0HU42)
  carbamoyl phosphate + L-aspartate = N-carbamoyl-L-aspartate + phosphate + H(+) [RHEA:20013]
Step 3 of 3: dihydroorotase (EC 3.5.2.3). Genes: pyrC (EKG36_18645, A0A3S0I589)
  (S)-dihydroorotate + H2O = N-carbamoyl-L-aspartate + H(+) [RHEA:24296]

Sub-pathway: orotate from (S)-dihydroorotate (quinone route)
Step 1 of 1: dihydroorotate dehydrogenase (quinone) (EC 1.3.5.2). Genes: pyrD (EKG36_17755, A0A431UZH3)
  (S)-dihydroorotate + a quinone = orotate + a quinol [RHEA:30187]

Sub-pathway: UMP from orotate
Step 1 of 2: orotate phosphoribosyltransferase (EC 2.4.2.10). Genes: pyrE (EKG36_08525, A0A3S0HQB9)
  orotidine 5'-phosphate + diphosphate = orotate + 5-phospho-alpha-D-ribose 1-diphosphate [RHEA:10380]
Step 2 of 2: orotidine-5'-phosphate decarboxylase (EC 4.1.1.23). Genes: pyrF (EKG36_03325, A0A3S0R406)
  orotidine 5'-phosphate + H(+) = UMP + CO2 [RHEA:11596]

Pathway: UMP biosynthesis via de novo pathway (pyrimidine metabolism) in Halomonas nitroreducens.
